Dimethylallyl diphosphate biosynthesis in Cepphus grylle

Class: Isoprenoid biosynthesis. Proteins placed by automatic annotation (unreviewed entries).

Sub-pathway: dimethylallyl diphosphate from isopentenyl diphosphate
Step 1 of 1: isopentenyl-diphosphate Delta-isomerase (EC 5.3.3.2). Genes: Idi1 (CEPGRY_R01066, A0A7L3R964)
  isopentenyl diphosphate = dimethylallyl diphosphate [RHEA:23284]
